Alginate biosynthesis in Amycolatopsis cihanbeyliensis

Class: Glycan biosynthesis. Proteins placed by automatic annotation (unreviewed entries).

Other members. Genes: FB471_4341 (A0A542DN82)
